CRISPR-Cas system in Desulfoscipio gibsoniae DSM 7213

Genome GCF_000233715.2 (Clostridia); 10 of 46 orthologous groups present.

- Cas3, CRISPR-Cas type I system-associated endonuclease/helicase Cas3 (COG1203): DESGI_RS02595 (WP_006523428.1, 794 aa), DESGI_RS03840 (WP_281168112.1, 807 aa), DESGI_RS19820 (WP_006521531.1, 733 aa)
- Cas2, CRISPR/Cas system-associated endoribonuclease Cas2 (COG1343): DESGI_RS02610 (WP_006523425.1, 94 aa), DESGI_RS03855 (WP_015617912.1, 87 aa), DESGI_RS19790 (WP_041285008.1, 96 aa)
- Cas4, CRISPR/Cas system-associated exonuclease Cas4, RecB family (COG1468): DESGI_RS02600 (WP_041284742.1, 162 aa), DESGI_RS03845 (WP_006521014.1, 168 aa), DESGI_RS19800 (WP_006521535.1, 219 aa)
- Cas1, CRISPR-Cas system-associated integrase Cas1 (COG1518): DESGI_RS02605 (WP_015617906.1, 335 aa), DESGI_RS03850 (WP_006521015.1, 330 aa), DESGI_RS19795 (WP_006521536.1, 343 aa)
- Cas6, CRISPR/Cas system endoribonuclease Cas6, RAMP superfamily (COG1583): DESGI_RS02575 (WP_006523432.1, 232 aa), DESGI_RS03815 (WP_006521007.1, 254 aa)
- Cas5, CRISPR/Cas system-associated protein Cas5, RAMP superfamily (COG1688): DESGI_RS03835 (WP_006521012.1, 242 aa), DESGI_RS19815 (WP_006521532.1, 221 aa)
- Cas9, CRISPR-Cas system type-II protein Cas9 (COG3513): DESGI_RS07660 (WP_006523959.1, 80 aa)
- Cas7, CRISPR-Cas system type I effector complex subunit Cas7,  RAMP superfamily (COG3649): DESGI_RS02585 (WP_006523430.1, 310 aa), DESGI_RS03830 (WP_006521011.1, 318 aa), DESGI_RS19805 (WP_006521534.1, 288 aa)
- Cas8b1, CRISPR-Cas system type I-B effector complex large subunit Cas8b1 (COG5938): DESGI_RS03825 (WP_006521010.1, 589 aa)
- Cas8c, CRISPR-Cas system type I-C effector complex large subunit Cas8c (COG5941): DESGI_RS19810 (WP_006521533.1, 602 aa)
Not found in this genome: Csm5 (COG1332), Cmr4 (COG1336), Csm3 (COG1337), Cas10 (COG1353), Cmr1 (COG1367), Csm2 (COG1421), Csx1 (COG1517), Csm4 (COG1567), Cmr6 (COG1604), Cmr3 (COG1769), Cas7 (COG1857), Cas3 (COG2254), Cmr5 (COG3337), Csa3 (COG3415), Csm6 (COG4006), Cas4 (COG4343), Cas6a (COG5551), Cas10d (COG5930), Cas12a (COG5931), Cas3f (COG5932), Cas5f (COG5933), Cas6e (COG5934), Cas6f (COG5935), Cas7f (COG5936), Cas8a4 (COG5937), Cas8b2 (COG5939), Cas8b3 (COG5940), Cas8e (COG5942), Cas8f (COG5943), Cas8g1 (COG5944), Csb1gr7 (COG5945), Csb5gr5 (COG5946), Csc1gr5 (COG5947), Csc2gr7 (COG5948), Cse2gr11 (COG5949), Csx10gr5 (COG5950)
